Organism: Marchantia polymorpha
Source: MapMan bin assignment (MapMan store resource 538)

Genes assigned to this bin (3):
- mapoly0033s0099
- mapoly0062s0093
- mapoly0062s0092

MapMan bin: RNA processing > mRNA silencing > miRNA pathway > miRNA degradation > methylated miRNA exoribonuclease (SDN)
Identifier: 16.5.2.3.4
Parent bin: RNA processing > mRNA silencing > miRNA pathway > miRNA degradation
